Kcnk18
Organism: Mus musculus (translated from human by orthology)
Identifier: Q6VV64
Protein name: Potassium channel subfamily K member 18

Regulation collected from pathway and interaction resources:
Tgfbr1 (TGF-beta receptor type-1) acts on Kcnk18 [HPRD, PhosphoPoint; PMID 15761153]
Tgfbr2 (TGF-beta receptor type-2) acts on Kcnk18 [HPRD, PhosphoPoint; PMID 15761153]
Ywhah (14-3-3 protein eta) inhibits Kcnk18 [SIGNOR; PMID 18397886]
Signalling regulators without a cited paper, each acts on Kcnk18: Prkaca [iPTMnet]
Phosphorylation at Ser264 by Prkaca [PhosphoSite]
Phosphorylation at Ser274 by Mark2 [PhosphoSite]
Phosphorylation at Ser276 by Mark2 [PhosphoSite]
Phosphorylation at Ser279 by Mark2 [PhosphoSite]